Pathway: Cysteine and methionine metabolism - Microbacterium sediminis
KEGG pathway msed00270
Organism: Microbacterium sediminis (Prokaryotes > Bacteria > Actinomycetota > Microbacterium)
Genes are placed on KEGG's reference pathway by orthology. The organism may not use every step.
Class: Metabolism > Amino acid metabolism

Cysteine and methionine are sulfur-containing amino acids. Cysteine is synthesized from serine through different pathways in different organism groups. In bacteria and plants, cysteine is converted from serine (via acetylserine) by transfer of hydrogen sulfide. In animals, methionine-derived homocysteine is used as sulfur source and its condensation product with serine (cystathionine) is converted to cysteine. Cysteine is metabolized to pyruvate in multiple routes. Methionine is an essential amino acid, which animals cannot synthesize. In bacteria and plants, methionine is synthesized from aspartate. S-Adenosylmethionine (SAM), synthesized from methionine and ATP, is a methyl group donor in many important transfer reactions including DNA methylation for regulation of gene expression. SAM may also be used to regenerate methionine in the methionine salvage pathway.

## Cysteine biosynthesis, serine => cysteine (module M00021, complete in this genome)
1. L-Serine <=> O-Acetyl-L-serine. L-Serine + Acetyl-CoA <=> O-Acetyl-L-serine + CoA (R00586, EC 2.3.1.30). Catalysed by serine O-acetyltransferase: cysE (E3O41_03975).
2. O-Acetyl-L-serine + Hydrogen sulfide => L-Cysteine. O-Acetyl-L-serine + Hydrogen sulfide <=> L-Cysteine + Acetate (R00897, EC 2.5.1.47). Catalysed by cysteine synthase: cysK (E3O41_03980), E3O41_00060.

## Methionine biosynthesis, aspartate => homoserine => methionine (module M00017, partly present)
1. L-Aspartate => 4-Phospho-L-aspartate. ATP + L-Aspartate <=> ADP + 4-Phospho-L-aspartate (R00480, EC 2.7.2.4). Catalysed by aspartate kinase: E3O41_03040.
2. 4-Phospho-L-aspartate => L-Aspartate 4-semialdehyde. L-Aspartate 4-semialdehyde + Orthophosphate + NADP+ <=> 4-Phospho-L-aspartate + NADPH + H+ (R02291, EC 1.2.1.11). Catalysed by aspartate-semialdehyde dehydrogenase: E3O41_03045.
3. L-Aspartate 4-semialdehyde <=> L-Homoserine. L-Homoserine + NAD+ <=> L-Aspartate 4-semialdehyde + NADH + H+ (R01773, EC 1.1.1.3). Catalysed by homoserine dehydrogenase: E3O41_03925. Alternatively: L-Homoserine + NADP+ <=> L-Aspartate 4-semialdehyde + NADPH + H+ (R01775, EC 1.1.1.3). Catalysed by homoserine dehydrogenase: E3O41_03925.
4. L-Homoserine <=> O-Succinyl-L-homoserine. Succinyl-CoA + L-Homoserine <=> CoA + O-Succinyl-L-homoserine (R01777, EC 2.3.1.46). Catalysed by homoserine O-acetyltransferase/O-succinyltransferase: E3O41_03490.
5. O-Succinyl-L-homoserine => L-Cystathionine. Reaction R03260. No gene is listed for this step.
6. From the product of step 3: L-Homoserine => O-Phospho-L-homoserine. ATP + L-Homoserine <=> ADP + O-Phospho-L-homoserine (R01771, EC 2.7.1.39). Catalysed by homoserine kinase: E3O41_03930.
7. O-Phospho-L-homoserine => L-Cystathionine. Reaction R13363. No gene is listed for this step.
8. L-Cystathionine => L-Homocysteine. L-Cystathionine + H2O <=> L-Homocysteine + Ammonia + Pyruvate (R01286, EC 4.4.1.13). Catalysed by cysteine-S-conjugate beta-lyase: E3O41_00160, E3O41_08765.
9. L-Homocysteine => L-Methionine. 5-Methyltetrahydropteroyltri-L-glutamate + L-Homocysteine <=> Tetrahydropteroyltri-L-glutamate + L-Methionine (R04405, EC 2.1.1.14). Catalysed by 5-methyltetrahydropteroyltriglutamate--homocysteine methyltransferase: E3O41_12750.

## Cysteine biosynthesis, methionine => cysteine (module M00609, partly present)
1. L-Methionine => S-Adenosyl-L-methionine. Orthophosphate + Diphosphate + S-Adenosyl-L-methionine <=> ATP + L-Methionine + H2O (R00177, EC 2.5.1.6). Catalysed by S-adenosylmethionine synthetase: E3O41_06530.
2. S-Adenosyl-L-methionine => S-Adenosyl-L-homocysteine. Reaction R10404. No gene is listed for this step.
3. S-Adenosyl-L-homocysteine => S-Ribosyl-L-homocysteine. S-Adenosyl-L-homocysteine + H2O <=> S-Ribosyl-L-homocysteine + Adenine (R00194, EC 3.2.2.9). Catalysed by adenosylhomocysteine nucleosidase: mtnN (E3O41_11380).
4. S-Ribosyl-L-homocysteine => L-Homocysteine. S-Ribosyl-L-homocysteine <=> (S)-4,5-Dihydroxypentane-2,3-dione + L-Homocysteine (R01291, EC 4.4.1.21). Catalysed by S-ribosylhomocysteine lyase: E3O41_05185.
5. L-Homocysteine => L-Cystathionine. Reaction R10305. No gene is listed for this step.
6. L-Cystathionine <=> L-Cysteine. Reaction R01001. No gene is listed for this step.

## Further reactions
- 5'-Methylthioadenosine => 5-Methylthio-D-ribose. 5'-Methylthioadenosine + H2O <=> Adenine + 5-Methylthio-D-ribose (R01401, EC 3.2.2.9). Catalysed by adenosylhomocysteine nucleosidase: mtnN.
- Methanethiol => L-Methionine. O-Acetyl-L-homoserine + Methanethiol <=> L-Methionine + Acetate (R00651, EC 2.5.1.49). Catalysed by O-acetylhomoserine (thiol)-lyase: E3O41_03495, E3O41_04445.
- L-Homoserine => O-Acetyl-L-homoserine. Acetyl-CoA + L-Homoserine <=> CoA + O-Acetyl-L-homoserine (R01776, EC 2.3.1.31). Catalysed by homoserine O-acetyltransferase/O-succinyltransferase: E3O41_03490.
- O-Acetyl-L-homoserine => L-Homocysteine. O-Acetyl-L-homoserine + Hydrogen sulfide <=> L-Homocysteine + Acetate (R01287, EC 2.5.1.49). Catalysed by O-acetylhomoserine (thiol)-lyase: E3O41_03495, E3O41_04445.
- O-Acetyl-L-homoserine => L-Homocysteine. O-Acetyl-L-homoserine + Thiosulfate + Thioredoxin + H+ <=> L-Homocysteine + Sulfite + Thioredoxin disulfide + Acetate (R02026). Catalysed by O-acetylhomoserine (thiol)-lyase: E3O41_03495, E3O41_04445.
- 2-Oxobutanoate <=> (S)-2-Aminobutanoate. (S)-2-Aminobutanoate + 2-Oxoglutarate <=> 2-Oxobutanoate + L-Glutamate (R10991, EC 2.6.1.42). Catalysed by branched-chain amino acid aminotransferase: E3O41_08025.
- L-Cysteine <=> Pyruvate. L-Cysteine + H2O <=> Hydrogen sulfide + Pyruvate + Ammonia (R00782, EC 4.4.1.13, 4.4.1.28). Catalysed by cysteine-S-conjugate beta-lyase: E3O41_00160, E3O41_08765; L-cysteine desulfidase: E3O41_00060.
- 3-Sulfino-L-alanine => 3-Sulfinylpyruvate. 3-Sulfino-L-alanine + 2-Oxoglutarate <=> 3-Sulfinylpyruvate + L-Glutamate (R02619, EC 2.6.1.1). Catalysed by aspartate aminotransferase: E3O41_10690.
- Mercaptopyruvate => 3-Mercaptolactate. 3-Mercaptolactate + NAD+ <=> Mercaptopyruvate + NADH + H+ (R03104, EC 1.1.1.27). Catalysed by L-lactate dehydrogenase: E3O41_12440.
- Mercaptopyruvate => Pyruvate. Mercaptopyruvate + Thioredoxin <=> Hydrogen sulfide + Pyruvate + Thioredoxin disulfide (R03105, EC 2.8.1.2). Catalysed by thiosulfate/3-mercaptopyruvate sulfurtransferase: E3O41_05075.
- L-Cysteine <=> Mercaptopyruvate. L-Cysteine + 2-Oxoglutarate <=> Mercaptopyruvate + Glutamate (R00896, EC 2.6.1.1). Catalysed by aspartate aminotransferase: E3O41_10690.
- L-Cysteate <=> 3-Sulfopyruvate. L-Cysteate + 2-Oxoglutarate <=> 3-Sulfopyruvate + L-Glutamate (R02433, EC 2.6.1.1). Catalysed by aspartate aminotransferase: E3O41_10690.
- L-Cystine => Thiocysteine. L-Cystine + H2O <=> Pyruvate + Ammonia + Thiocysteine (R02408, EC 4.4.1.13). Catalysed by cysteine-S-conjugate beta-lyase: E3O41_00160, E3O41_08765.
- O-Phospho-L-serine <=> 3-Phosphonooxypyruvate. O-Phospho-L-serine + 2-Oxoglutarate <=> 3-Phosphonooxypyruvate + L-Glutamate (R04173, EC 2.6.1.52). Catalysed by phosphoserine aminotransferase: E3O41_03155.
- 3-Phosphonooxypyruvate <=> 3-Phospho-D-glycerate. 3-Phospho-D-glycerate + NAD+ <=> 3-Phosphonooxypyruvate + NADH + H+ (R01513, EC 1.1.1.95). Catalysed by D-3-phosphoglycerate dehydrogenase / 2-oxoglutarate reductase: E3O41_04325, E3O41_08035.
- O-Phospho-L-serine => L-Cysteine. O-Phospho-L-serine + Hydrogen sulfide <=> L-Cysteine + Orthophosphate (R07274, EC 2.5.1.47). Catalysed by cysteine synthase: cysK, E3O41_00060.
- (2R)-3-Sulfolactate <=> 3-Sulfopyruvate. (2R)-3-Sulfolactate + NAD+ <=> 3-Sulfopyruvate + NADH + H+ (R07136, EC 1.1.1.37). Catalysed by malate dehydrogenase: E3O41_10540.

## Compounds on the reference map, across all species
S-Adenosyl-L-methionine; S-Adenosyl-L-homocysteine; Pyruvate; L-Alanine; L-Aspartate; Glutathione; Sulfate; L-Serine; L-Methionine; Sulfite; L-Cysteine; 2-Oxobutanoate; L-Homocysteine; 5'-Methylthioadenosine; 3-Phospho-D-glycerate; L-Homoserine; Hydrogen sulfide; Methanethiol; L-Aspartate 4-semialdehyde; L-Cystine; L-Cysteate; 3-Sulfino-L-alanine; D-Cysteine; Mercaptopyruvate; O-Acetyl-L-serine; O-Phospho-L-serine; O-Acetyl-L-homoserine; O-Phospho-L-homoserine; O-Succinyl-L-homoserine; S-Adenosylmethioninamine; 4-Methylthio-2-oxobutanoic acid; 1-Aminocyclopropane-1-carboxylate; L-Homocystine; Thiocysteine; Dehydroalanine; L-Cystathionine; (S)-2-Aminobutanoate; L-Methionine S-oxide; 4-Phospho-L-aspartate; 5-Methylthio-D-ribose; N-Formylmethionine; 3-Phosphonooxypyruvate; S-Inosyl-L-homocysteine; S-Ribosyl-L-homocysteine; S-Methyl-5-thio-D-ribose 1-phosphate; S-Methyl-5-thio-D-ribulose 1-phosphate; Nicotianamine; Aminoacyl-L-methionine; S-Glutathionyl-L-cysteine; 3-Sulfinylpyruvate; 3-Sulfopyruvate; 3-Mercaptolactate; S-Sulfo-L-cysteine; Ethylene; 3-(Methylthio)propanoate; Sulfur dioxide; 1-Deoxy-D-xylulose 5-phosphate; HSO3-; (S)-3-Sulfolactate; (2R)-3-Sulfolactate; 1,2-Dihydroxy-5-(methylthio)pent-1-en-3-one; 2,3-Diketo-5-methylthiopentyl-1-phosphate; 2-Hydroxy-3-keto-5-methylthiopentenyl-1-phosphate; N-Acyl-L-homoserine lactone; 5'-S-Methyl-5'-thioinosine; gamma-L-Glutamyl-L-2-aminobutyrate; Ophthalmate; S-Methyl-1-thio-D-xylulose 5-phosphate

## Modules complete in this genome
- Cysteine biosynthesis, serine => cysteine (M00021)

## Related pathways
- Glycolysis / Gluconeogenesis; Alanine, aspartate and glutamate metabolism; Glycine, serine and threonine metabolism; Valine, leucine and isoleucine biosynthesis; Taurine and hypotaurine metabolism; Glutathione metabolism; Pyruvate metabolism; Propanoate metabolism; Pantothenate and CoA biosynthesis; Terpenoid backbone biosynthesis; Sulfur metabolism
